# Ribosome biogenesis in eukaryotes - Alcaligenes sp. NLF5-7
KEGG pathway alcn03008
Organism: Alcaligenes sp. NLF5-7 (Prokaryotes > Bacteria > Betaproteobacteria > Alcaligenes)
The steps and any description are KEGG's general ones. This genome's genes are matched to them by orthology.
Only part of this genome's gene assignments is listed here.
Class: Genetic Information Processing > Translation

## Genes
  rnc (MID00_14345): ribonuclease III [K03685; EC 3.1.26.3]
  orn (MID00_15280): oligoribonuclease [K13288; EC 3.1.-.-]
